Type III secretion system in Serratia marcescens sub marcescens Db11

Genome GCF_000513215.1 (Gammaproteobacteria); 7 of 37 orthologous groups present.

- FlgN, Flagellar biosynthesis/type III secretory pathway chaperone FlgN (COG3418): SMDB11_RS10990 (WP_025303265.1, 144 aa)
- MltE, Lytic murein transglycosylase or regulatory protein (may contain LysM/invasin domain), includes type III secretion system proteins IagB/IpgF/YsaH (COG0741): SMDB11_RS00955 (WP_060447684.1, 460 aa), SMDB11_RS06975 (WP_025302607.1, 221 aa), SMDB11_RS17130 (WP_004937402.1, 358 aa), SMDB11_RS17310 (WP_025304291.1, 201 aa), SMDB11_RS23725 (WP_025305225.1, 639 aa)
- SctG, Type III secretion system pilotin YscW/InvH/MxiM, SctG/YbaY family (COG3126): SMDB11_RS01800 (WP_025301777.1, 163 aa)
- SctL, Flagellar biosynthesis/Type III secretion system stator protein FliH/YscL/OrgB/HrpE, SctL family (COG1317): SMDB11_RS10865 (WP_025303250.1, 234 aa)
- SctN, Flagellar biosynthesis/Type III secretion system ATPase FliI/YscN/InvC/EscN, SctN family (COG1157): SMDB11_RS10870 (WP_004934781.1, 453 aa)
- SctQ, Flagellar biosynthesis/Type III secretion system protein FliN/YscQ/SpaO/HrcQ, SctQ family (COG1886): SMDB11_RS10895 (WP_025303255.1, 138 aa)
- YopM, Type III secretion system effector YopM, contains leucine-rich repeats (COG4886): SMDB11_RS10090 (WP_025303121.1, 293 aa)
Not found in this genome: LcrH (COG6021), LcrQ (COG6030), SctA (COG6009), SctB (COG6010), SctD (COG6011), SctE (COG5613), SctF (COG6012), SctI (COG6013), SctJ (COG4669), SctK (COG6014), SctO (COG6015), SctP (COG6016), SctR (COG4790), SctS (COG4794), SctT (COG4791), SctU (COG4792), SctV (COG4789), SctW (COG6017), SycN (COG6023), TyeA (COG6024), YlqH (COG2257), YopE (COG6025), YopH (COG5599), YopP (COG6026), YopR (COG6028), YopT (COG6029), YscB (COG6020), YscE (COG6019), YscG (COG6018), YscX (COG6022)
